A KEGG organism pathway
Organism: Enterobacter sichuanensis (Prokaryotes > Bacteria > Enterobacteria > Enterobacter)
Projected from a reference pathway through KEGG orthologs, so not all of it need apply to this organism.

Genes
C1N69_02505: beta-N-acetylhexosaminidase [K12373; EC 3.2.1.52]
C1N69_16565: N4-(beta-N-acetylglucosaminyl)-L-asparaginase [K01444; EC 3.5.1.26]

Compounds on the reference map, across all species
ATP; ADP

Name of this pathway: Lysosome - Enterobacter sichuanensis
KEGG pathway esh04142
Class: Cellular Processes > Transport and catabolism

Lysosomes are membrane-delimited organelles in animal cells serving as the cell's main digestive compartment to which all sorts of macromolecules are delivered for degradation. They contain more than 40 hydrolases in an acidic environment (pH of about 5). After synthesis in the ER, lysosomal enzymes are decorated with mannose-6-phosphate residues, which are recognized by mannose-6-phosphate receptors in the trans-Golgi network. They are packaged into clathrin-coated vesicles and are transported to late endosomes. Substances for digestion are acquired by the lysosomes via a series of processes including endocytosis, phagocytosis, and autophagy.

Related pathways
Other glycan degradation
